L-arginine biosynthesis in Ditibartonella apis

Class: Amino-acid biosynthesis. Proteins placed by automatic annotation (unreviewed entries).

Sub-pathway: N(2)-acetyl-L-ornithine from L-glutamate
Step 1 of 4: amino-acid N-acetyltransferase (EC 2.3.1.1); glutamate N-acetyltransferase (EC 2.3.1.35). Genes: argJ (PEB0149_007590, A0A1R0F8M8)
  L-glutamate + acetyl-CoA = N-acetyl-L-glutamate + CoA + H(+) [RHEA:24292]
  N(2)-acetyl-L-ornithine + L-glutamate = N-acetyl-L-glutamate + L-ornithine [RHEA:15349]
Step 2 of 4: acetylglutamate kinase (EC 2.7.2.8). Genes: argB (PEB0149_018790, A0A1R0FBS1)
  N-acetyl-L-glutamate + ATP = N-acetyl-L-glutamyl 5-phosphate + ADP [RHEA:14629]
Step 3 of 4: N-acetyl-gamma-glutamyl-phosphate reductase (EC 1.2.1.38). Genes: argC (PEB0149_003920, A0A1R0F7M9)
  N-acetyl-L-glutamate 5-semialdehyde + phosphate + NADP(+) = N-acetyl-L-glutamyl 5-phosphate + NADPH + H(+) [RHEA:21588]
Step 4 of 4: acetylornithine transaminase (EC 2.6.1.11). Genes: argD (PEB0149_020700, A0A1R0FCI9)
  N(2)-acetyl-L-ornithine + 2-oxoglutarate = N-acetyl-L-glutamate 5-semialdehyde + L-glutamate [RHEA:18049]

Sub-pathway: carbamoyl phosphate from bicarbonate
Step 1 of 1: carbamoyl-phosphate synthase (glutamine-hydrolyzing) (EC 6.3.5.5). Genes: carA (PEB0149_011380, A0A1R0F9P0)
  hydrogencarbonate + L-glutamine + 2 ATP + H2O = carbamoyl phosphate + L-glutamate + 2 ADP + phosphate + 2 H(+) [RHEA:18633]
  L-glutamine + H2O = L-glutamate + NH4(+) [RHEA:15889]
Step 1 of 1: carbamoyl-phosphate synthase (glutamine-hydrolyzing) (EC 6.3.5.5); carbamoyl-phosphate synthase (ammonia) (EC 6.3.4.16). Genes: carB (PEB0149_011410, A0A1R0F9Q0)
  hydrogencarbonate + L-glutamine + 2 ATP + H2O = carbamoyl phosphate + L-glutamate + 2 ADP + phosphate + 2 H(+) [RHEA:18633]
  hydrogencarbonate + NH4(+) + 2 ATP = carbamoyl phosphate + 2 ADP + phosphate + 2 H(+) [RHEA:18029]

Sub-pathway: L-arginine from L-ornithine and carbamoyl phosphate
Step 2 of 3: argininosuccinate synthase (EC 6.3.4.5). Genes: argG (PEB0149_018330, A0A1R0FBL4)
  L-citrulline + L-aspartate + ATP = 2-(N(omega)-L-arginino)succinate + AMP + diphosphate + H(+) [RHEA:10932]
Step 3 of 3: argininosuccinate lyase (EC 4.3.2.1). Genes: argH (PEB0149_018430, A0A1R0FBM4)
  2-(N(omega)-L-arginino)succinate = fumarate + L-arginine [RHEA:24020]
